# L484_008747 targets

Organism: Morus notabilis
Source: PlantRegMap
Method: promoter motif matches that lie in conserved elements or pass the FunTFBS conservation filter

Targets with a functional binding site (FunTFBS) (65):
hypothetical, L484_000661, L484_000699, L484_001908, L484_002259, L484_002260, L484_002896, L484_003244, L484_003254, L484_003356, L484_003394, L484_004034, L484_004461, L484_005243, L484_005325, L484_005591, L484_005933, L484_006696, L484_006994, L484_007187, L484_007188, L484_007192, L484_007594, L484_007732, L484_008434,
L484_008599, L484_008680, L484_009081, L484_009457, L484_009637, L484_009743, L484_009923, L484_010341, L484_010608, L484_011183, L484_011227, L484_011228, L484_011424, L484_013373, L484_014504, L484_014995, L484_015334, L484_015511, L484_016936, L484_017682, L484_018309, L484_018608, L484_019586, L484_019785, L484_020516,
L484_020708, L484_021306, L484_021880, L484_021883, L484_022494, L484_023281, L484_024757, L484_025013, L484_025105, L484_026417, L484_027384, L484_027523, L484_027608, L484_027609, L484_028097

Targets with a motif in a conserved element (138):
L484_001113, L484_002049, L484_002398, L484_002603, L484_002609, L484_002654, L484_002728, L484_002945, L484_003064, L484_003193, L484_003235, L484_003246, L484_003247, L484_003893, L484_004073, L484_004112, L484_004569, L484_004599, L484_004600, L484_004848, L484_005210, L484_005261, L484_005785, L484_005835, L484_006079,
L484_006131, L484_006906, L484_006946, L484_007017, L484_007074, L484_007103, L484_007149, L484_007190, L484_007685, L484_007872, L484_007939, L484_008295, L484_008377, L484_008408, L484_008644, L484_008826, L484_008839, L484_009208, L484_009408, L484_009437, L484_009438, L484_009750, L484_009835, L484_009971, L484_010530,
L484_010569, L484_010757, L484_010846, L484_011158, L484_011689, L484_011736, L484_011989, L484_012656, L484_012726, L484_012728, L484_013058, L484_013083, L484_013158, L484_013320, L484_013449, L484_013586, L484_013770, L484_013827, L484_014195, L484_014471, L484_014483, L484_015008, L484_015039, L484_015055, L484_015308,
L484_015341, L484_015393, L484_015665, L484_015933, L484_015953, L484_016360, L484_016720, L484_016986, L484_016988, L484_016996, L484_017093, L484_017174, L484_017233, L484_017257, L484_017700, L484_018033, L484_018034, L484_018505, L484_018621, L484_018643, L484_018644, L484_018844, L484_019170, L484_019622, L484_019626,
L484_019792, L484_020016, L484_020030, L484_020106, L484_020151, L484_020609, L484_020631, L484_020803, L484_020813, L484_020914, L484_021015, L484_021209, L484_021340, L484_021353, L484_021540, L484_022002, L484_022065, L484_022323, L484_022361, L484_022608, L484_022788, L484_022961, L484_022997, L484_023301, L484_023386,
L484_023595, L484_024088, L484_024384, L484_024862, L484_025400, L484_025678, L484_025755, L484_026308, L484_026716, L484_026993, L484_027189, L484_027559, L484_027581
